Pathway: Nucleocytoplasmic transport - Perognathus longimembris pacificus (Pacific pocket mouse)
KEGG pathway plop03013
Organism: Perognathus longimembris pacificus (Pacific pocket mouse) (Eukaryotes > Animals > Mammals > Rodents)
The steps and any description are KEGG's general ones. This genome's genes are matched to them by orthology.
Class: Genetic Information Processing > Translation

The exchange of molecules between the nucleus and cytoplasm is mediated through nuclear pore complexes (NPCs) embedded in the nuclear envelope. The NPC is composed of highly conserved, distinct structural modules: the inner pore ring, the cytoplasmic and nuclear rings as well as the cytoplasmic filaments and the nuclear basket. Nuclear transport receptors (e.g. importins and exportins) mediate translocation of cargos through the NPC. Cargo proteins harbouring a nuclear export signal (NES) bind to exportins and Ran-GTP to form an export complex in the nucleoplasm. Nuclear export of bulk mRNA is provided by the non-karyopherin transport proteins TAP-p15 in a Ran-GTP-independent manner. Several EJC factors are known to function in mRNA export.

## Genes
  Xpo7 (125339647): exportin-7 isoform X1 [K18460]
  125340541: small ubiquitin-related modifier 2-like [K12160]
  Thoc6 (125340564): THO complex subunit 6 homolog [K13175]
  Ube2i (125340870): SUMO-conjugating enzyme UBC9 [K10577]
  Xpo6 (125341167): exportin-6 isoform X1 [K25204]
  Rnps1 (125341227): RNA-binding protein with serine-rich domain 1 isoform X1 [K14325]
  Ranbp17 (125341984): ran-binding protein 17 isoform X1 [K24115]
  Thoc3 (125342181): THO complex subunit 3 [K12880]
  125342881: protein mago nashi [K12877]
  125343006: nuclear RNA export factor 5-like [K14284]
  125343011: nuclear RNA export factor 2-like [K14284]
  125343012: nuclear RNA export factor 2-like [K14284]
  125343329: small ubiquitin-related modifier 2-like [K12160]
  Upf3b (125343516): regulator of nonsense transcripts 3B isoform X1 [K14328]
  125343917: THO complex subunit 7 [K13176]
  Nxt2 (125344149): NTF2-related export protein 2 isoform X1 [K14285]
  Thoc2 (125344260): THO complex subunit 2 isoform X1 [K12879]
  Nxf3 (125344300): nuclear RNA export factor 3 [K14284]
  125345329: nuclear RNA export factor 2-like [K14284]
  125345623: elongation factor 1-alpha 1 [K03231]
  Ncbp1 (125345700): nuclear cap-binding protein subunit 1 [K12882]
  Nup42 (125346824): nucleoporin NUP42 isoform X1 [K14321]
  Tnpo3 (125347116): transportin-3 isoform X1 [K15436]
  Nup205 (125347179): nuclear pore complex protein Nup205 isoform X1 [K14310]
  125347875: GTP-binding nuclear protein Ran-like [K07936]
  125348005: small ubiquitin-related modifier 1-like [K12160]
  Upf3a (125348081): regulator of nonsense transcripts 3A isoform X1 [K14328]
  Ipo5 (125348153): importin-5 [K20222]
  Kpna3 (125348298): importin subunit alpha-4 isoform X1 [K23583]
  Nup58 (125348416): nucleoporin p58/p45 isoform X1 [K14307]
  Sap18 (125348434): histone deacetylase complex subunit SAP18 [K14324]
  Xpo4 (125348442): exportin-4 isoform X1 [K25203]
  Tnpo2 (125348855): transportin-2 isoform X1 [K18727]
  Upf1 (125348931): regulator of nonsense transcripts 1 isoform X1 [K14326; EC 5.6.2.5, 5.6.2.3]
  Ran (125349228): GTP-binding nuclear protein Ran [K07936]
  125349261: THO complex subunit 5 [K13174]
  125349476: nuclear pore complex protein Nup121 [K14316]
  Gle1 (125349928): mRNA export factor GLE1 [K18723]
  Nup188 (125350082): nucleoporin NUP188 isoform X1 [K14311]
  125350276: LOW QUALITY PROTEIN: importin subunit alpha-8-like [K15043]
  125350284: importin subunit alpha-8-like [K15043]
  125350294: small ubiquitin-related modifier 2-like isoform X1 [K12160]
  Sumo1 (125350392): small ubiquitin-related modifier 1 [K12160]
  Nup214 (125350481): nuclear pore complex protein Nup214 isoform X1 [K14317]
  Nup35 (125350488): nucleoporin NUP35 [K14313]
  125350618: small ubiquitin-related modifier 2-like [K12160]
  125350897: SUMO-conjugating enzyme UBC9-like [K10577]
  125351331: small ubiquitin-related modifier 2 [K12160]
  Sumo3 (125351407): small ubiquitin-related modifier 3 isoform X1 [K12160]
  125351514: NTF2-related export protein 2-like [K14285]
  125351691: small ubiquitin-related modifier 1-like [K12160]
  Kpna1 (125351770): importin subunit alpha-5 isoform X1 [K23940]
  Ncbp2 (125351833): nuclear cap-binding protein subunit 2 [K12883]
  125351864: exportin-4 [K25203]
  Senp2 (125351909): sentrin-specific protease 2 isoform X1 [K03345; EC 3.4.22.68]
  Nmd3 (125352008): 60S ribosomal export protein NMD3 [K07562]
  Kpna4 (125352014): importin subunit alpha-3 [K23583]
  125352261: small ubiquitin-related modifier 1-like [K12160]
  Xpo5 (125352544): exportin-5 [K14289]
  Ddx39b (125352782): spliceosome RNA helicase DDX39B isoform X1 [K12812; EC 5.6.2.7]
  Pom121l2 (125352844): POM121-like protein 2 [K14316]
  Nup153 (125352991): nuclear pore complex protein Nup153 [K14296]
  Nxt1 (125353193): NTF2-related export protein 1 [K14285]
  Cse1l (125353871): exportin-2 [K18423]
  Rae1 (125353911): mRNA export factor RAE1 [K14298]
  Eef1a2 (125353961): elongation factor 1-alpha 2 [K03231]
  125354312: small ubiquitin-related modifier 2-like isoform X1 [K12160]
  125354663: small ubiquitin-related modifier 1-like [K12160]
  Srrm1 (125354729): serine/arginine repetitive matrix protein 1 isoform X1 [K13171]
  Kpna6 (125354848): importin subunit alpha-7 isoform X1 [K15042]
  Ipo13 (125355044): importin-13 [K25202]
  Magoh (125355177): protein mago nashi homolog [K12877]
  Ndc1 (125355181): nucleoporin NDC1 [K14315]
  Rbm8a (125355517): RNA-binding protein 8A isoform X1 [K12876]
  125355661: small ubiquitin-related modifier 1-like [K12160]
  Rgpd4 (125356141): ranBP2-like and GRIP domain-containing protein 4 isoform X1 [K12172; EC 2.3.2.-]
  125356364: small ubiquitin-related modifier 1-like [K12160]
  Xpo1 (125356409): exportin-1 [K14290]
  Eef1a1 (125357049): elongation factor 1-alpha 1 [K03231]
  Kpna5 (125357212): importin subunit alpha-6 isoform X1 [K15042]
  Nup50 (125357232): nuclear pore complex protein Nup50 [K14295]
  125357243: elongation factor 1-alpha 1-like isoform X1 [K03231]
  Nup43 (125357400): nucleoporin Nup43 [K14305]
  125357576: nuclear pore complex protein Nup54 [K14308]
  Rangap1 (125357926): ran GTPase-activating protein 1 isoform X1 [K14319]
  Ddx19b (125358193): LOW QUALITY PROTEIN: ATP-dependent RNA helicase DDX19B [K18655; EC 5.6.2.7]
  125358194: ATP-dependent RNA helicase DDX19/DBP5 [K18655; EC 5.6.2.7]
  Nup93 (125358417): nuclear pore complex protein Nup93 [K14309]
  125358643: small ubiquitin-related modifier 2 [K12160]
  Thoc7 (125358708): THO complex subunit 7 homolog isoform X1 [K13176]
  Sec13 (125358793): protein SEC13 homolog [K14004]
  Nup210 (125358849): nuclear pore membrane glycoprotein 210 [K14314]
  Phax (125359007): phosphorylated adapter RNA export protein [K14291]
  125359250: small ubiquitin-related modifier 2-like [K12160]
  125359401: small ubiquitin-related modifier 2-like [K12160]
  Nup37 (125359459): nucleoporin Nup37 [K14302]
  Ipo9 (125359489): importin-9 [K20224]
  Ahctf1 (125359673): protein ELYS isoform X1 [K25129]
  Tpr (125359939): nucleoprotein TPR [K09291]
  Nup210l (125360092): nuclear pore membrane glycoprotein 210-like [K14314]
  Nup107 (125361472): nuclear pore complex protein Nup107 isoform X1 [K14301]
  125361480: small ubiquitin-related modifier 1-like [K12160]
  Xpot (125361718): exportin-T [K14288]
  Nxf1 (125362107): nuclear RNA export factor 1 [K14284]
  Nup98 (125362280): nuclear pore complex protein Nup98-Nup96 isoform X1 [K14297]
  Nup160 (125362695): nuclear pore complex protein Nup160 isoform X1 [K14303]
  Ipo7 (125362728): importin-7 [K20223]
  Pnn (125363181): pinin [K13114]
  Pym1 (125363271): partner of Y14 and mago isoform X1 [K14294]
  125363376: small ubiquitin-related modifier 1-like [K12160]
  Acin1 (125363466): apoptotic chromatin condensation inducer in the nucleus isoform X1 [K12875]
  Ipo4 (125363468): importin-4 [K20221]
  Seh1l (125363959): nucleoporin SEH1 [K14299]
  Aaas (125364034): aladin isoform X1 [K14320]
  Thoc1 (125364269): THO complex subunit 1 isoform X1 [K12878]
  Tmem33 (125364415): transmembrane protein 33 isoform X1 [K20724]
  Nup54 (125364455): nucleoporin p54 isoform X1 [K14308]
  125364488: small ubiquitin-related modifier 1-like [K12160]
  125364859: small ubiquitin-related modifier 2-like [K12160]
  Casc3 (125365114): protein CASC3 [K14323]
  Eif4a3 (125365182): eukaryotic initiation factor 4A-III [K13025; EC 5.6.2.7]
  Sumo2 (125365889): small ubiquitin-related modifier 2 [K12160]
  Kpna2 (125365900): importin subunit alpha-1 [K15043]
  Nup88 (125365939): nuclear pore complex protein Nup88 [K14318]
  125366011: nuclear pore complex protein Nup54 [K14308]
  Alyref (125366042): THO complex subunit 4 [K12881]
  Ipo8 (125366332): importin-8 [K18755]
  Nup85 (125366484): nuclear pore complex protein Nup85 isoform X1 [K14304]
  Kpnb1 (125366500): importin subunit beta-1 [K14293]
  Upf2 (125366717): regulator of nonsense transcripts 2 isoform X1 [K14327]
  Nup133 (125367235): nuclear pore complex protein Nup133 [K14300]
  Ipo11 (125367739): importin-11 isoform X1 [K25201]
  Nup155 (125367789): nuclear pore complex protein Nup155 [K14312]
  Tnpo1 (125367799): transportin-1 isoform X1 [K18752]
  Pom121c (125368192): nuclear envelope pore membrane protein POM 121C [K14316]
  Snupn (125368234): LOW QUALITY PROTEIN: snurportin-1 [K13151]
  Nup62 (125368314): nuclear pore glycoprotein p62 [K14306]

## Related pathways
  mRNA surveillance pathway
